Pantothenate and CoA biosynthesis - Mobiluncus curtisii
KEGG pathway mcu00770
Organism: Mobiluncus curtisii (Prokaryotes > Bacteria > Actinomycetota > Mobiluncus)
Projected from a reference pathway through KEGG orthologs, so not all of it need apply to this organism.
Class: Metabolism > Metabolism of cofactors and vitamins

Coenzyme A biosynthesis, pantothenate => CoA (module M00120, complete in this genome):
1. Pantothenate => D-4'-Phosphopantothenate. ATP + Pantothenate <=> ADP + D-4'-Phosphopantothenate (R03018, EC 2.7.1.33). Catalysed by type I pantothenate kinase: coaA (HMPREF0573_10291).
2. D-4'-Phosphopantothenate => (R)-4'-Phosphopantothenoyl-L-cysteine. CTP + D-4'-Phosphopantothenate + L-Cysteine <=> CMP + Diphosphate + (R)-4'-Phosphopantothenoyl-L-cysteine (R04231, EC 6.3.2.5). Catalysed by phosphopantothenoylcysteine decarboxylase / phosphopantothenate---cysteine ligase: HMPREF0573_11707.
3. (R)-4'-Phosphopantothenoyl-L-cysteine => Pantetheine 4'-phosphate. (R)-4'-Phosphopantothenoyl-L-cysteine <=> Pantetheine 4'-phosphate + CO2 (R03269, EC 4.1.1.36). Catalysed by phosphopantothenoylcysteine decarboxylase: HMPREF0573_11708; phosphopantothenoylcysteine decarboxylase / phosphopantothenate---cysteine ligase: HMPREF0573_11707.
4. Pantetheine 4'-phosphate <=> Dephospho-CoA. ATP + Pantetheine 4'-phosphate <=> Diphosphate + Dephospho-CoA (R03035, EC 2.7.7.3). Catalysed by pantetheine-phosphate adenylyltransferase: coaD (HMPREF0573_11833).
5. Dephospho-CoA => CoA. ATP + Dephospho-CoA <=> ADP + CoA (R00130, EC 2.7.1.24). Catalysed by dephospho-CoA kinase: coaE (HMPREF0573_11675).

Pantothenate biosynthesis, valine/L-aspartate => pantothenate (module M00119, partly present):
1. L-Valine <=> 3-Methyl-2-oxobutanoic acid. L-Valine + 2-Oxoglutarate <=> 3-Methyl-2-oxobutanoic acid + L-Glutamate (R01214, EC 2.6.1.42). Catalysed by branched-chain amino acid aminotransferase: ilvE (HMPREF0573_11483).
2. 3-Methyl-2-oxobutanoic acid => 2-Dehydropantoate. 5,10-Methylenetetrahydrofolate + 3-Methyl-2-oxobutanoic acid + H2O <=> Tetrahydrofolate + 2-Dehydropantoate (R01226, EC 2.1.2.11). Catalysed by 3-methyl-2-oxobutanoate hydroxymethyltransferase: panB (HMPREF0573_10036).
3. 2-Dehydropantoate <=> (R)-Pantoate. Reaction R02472. No gene is listed for this step.
4. New starting compound: L-Aspartate => beta-Alanine. Reaction R00489. No gene is listed for this step.
5. (R)-Pantoate + beta-Alanine => Pantothenate. ATP + (R)-Pantoate + beta-Alanine <=> AMP + Diphosphate + Pantothenate (R02473, EC 6.3.2.1). Catalysed by pantoate--beta-alanine ligase: panC (HMPREF0573_10507).

Further reactions:
- Pyruvate => (S)-2-Acetolactate. (S)-2-Acetolactate + CO2 <=> 2 Pyruvate (R00226, EC 2.2.1.6). Catalysed by acetolactate synthase I/II/III large subunit: ilvB (HMPREF0573_11478); acetolactate synthase I/III small subunit: ilvN (HMPREF0573_11479).
- (S)-2-Acetolactate => (R)-2,3-Dihydroxy-3-methylbutanoate. (R)-2,3-Dihydroxy-3-methylbutanoate + NADP+ <=> (S)-2-Acetolactate + NADPH + H+ (R04439, EC 1.1.1.86). Catalysed by ketol-acid reductoisomerase: ilvC (HMPREF0573_11480).
- (R)-2,3-Dihydroxy-3-methylbutanoate => 3-Methyl-2-oxobutanoic acid. (R)-2,3-Dihydroxy-3-methylbutanoate <=> 3-Methyl-2-oxobutanoic acid + H2O (R04441, EC 4.2.1.9). Catalysed by dihydroxy-acid dehydratase: ilvD (HMPREF0573_11178).
- Pantetheine => Pantetheine 4'-phosphate. ATP + Pantetheine <=> ADP + Pantetheine 4'-phosphate (R02971, EC 2.7.1.33). Catalysed by type I pantothenate kinase: coaA.
- N-((R)-Pantothenoyl)-L-cysteine => (R)-4'-Phosphopantothenoyl-L-cysteine. ATP + N-((R)-Pantothenoyl)-L-cysteine <=> ADP + (R)-4'-Phosphopantothenoyl-L-cysteine (R04391, EC 2.7.1.33). Catalysed by type I pantothenate kinase: coaA.

Modules complete in this genome:
- Valine/isoleucine biosynthesis, pyruvate => valine / 2-oxobutanoate => isoleucine (M00019)
- Coenzyme A biosynthesis, pantothenate => CoA (M00120)
